# Pinene, camphor and geraniol degradation - Streptomonospora nanhaiensis
KEGG pathway snah00907
Organism: Streptomonospora nanhaiensis (Prokaryotes > Bacteria > Actinomycetota > Streptomonospora)
Genes are placed on KEGG's reference pathway by orthology. The organism may not use every step.
Class: Metabolism > Metabolism of terpenoids and polyketides

Reactions
  3-Hydroxy-3-(4-methylpent-3-en-1-yl)glutaryl-CoA => 7-Methyl-3-oxo-6-octenoyl-CoA. 3-Hydroxy-3-(4-methylpent-3-en-1-yl)glutaryl-CoA <=> 7-Methyl-3-oxo-6-octenoyl-CoA + Acetate (R08090, EC 4.1.3.4). Catalysed by hydroxymethylglutaryl-CoA lyase: OUQ99_22240.
  7-Methyl-3-oxo-6-octenoyl-CoA => 5-Methylhex-4-enoyl-CoA. 7-Methyl-3-oxo-6-octenoyl-CoA + CoA <=> 5-Methylhex-4-enoyl-CoA + Acetyl-CoA (R08091, EC 2.3.1.16). Catalysed by acetyl-CoA acyltransferase: OUQ99_03430, OUQ99_10175.
  (2E)-5-Methylhexa-2,4-dienoyl-CoA => 3-Hydroxy-5-methylhex-4-enoyl-CoA. (2E)-5-Methylhexa-2,4-dienoyl-CoA + H2O <=> 3-Hydroxy-5-methylhex-4-enoyl-CoA (R08093, EC 4.2.1.17). Catalysed by enoyl-CoA hydratase: OUQ99_26085.
  5-Methyl-3-oxo-4-hexenoyl-CoA => 3-Methylcrotonyl-CoA. 5-Methyl-3-oxo-4-hexenoyl-CoA + CoA <=> 3-Methylcrotonyl-CoA + Acetyl-CoA (R08095, EC 2.3.1.16). Catalysed by acetyl-CoA acyltransferase: OUQ99_03430, OUQ99_10175.
  cis-2-Methyl-5-isopropylhexa-2,5-dienoyl-CoA => 3-Hydroxy-2,6-dimethyl-5-methylene-heptanoyl-CoA. cis-2-Methyl-5-isopropylhexa-2,5-dienoyl-CoA + H2O <=> 3-Hydroxy-2,6-dimethyl-5-methylene-heptanoyl-CoA (R06411, EC 4.2.1.17). Catalysed by enoyl-CoA hydratase: OUQ99_26085.
  trans-2-Methyl-5-isopropylhexa-2,5-dienoyl-CoA => 3-Hydroxy-2,6-dimethyl-5-methylene-heptanoyl-CoA. trans-2-Methyl-5-isopropylhexa-2,5-dienoyl-CoA + H2O <=> 3-Hydroxy-2,6-dimethyl-5-methylene-heptanoyl-CoA (R06412, EC 4.2.1.17). Catalysed by enoyl-CoA hydratase: OUQ99_26085.
